Organism: Marchantia polymorpha
Source: MapMan bin assignment (MapMan store resource 538)

PH-sensor protein (1):
mapoly0013s0199

Xanthophyll cycle (2):
mapoly0028s0084, mapoly0111s0023

Regulatory protein (1):
mapoly0007s0090

Regulatory protein (1):
mapoly0066s0016

Regulatory protein (1):
yp_009479629.1

Regulatory protein (1):
mapoly0142s0029

Regulatory protein (1):
mapoly0009s0023

MapMan bin: Photosynthesis > photophosphorylation > photosystem II > photosynthetic acclimation > non-photochemical quenching (NPQ) > qE/qZ-type quenching
Identifier: 1.1.1.5.3.1
Parent bin: Photosynthesis > photophosphorylation > photosystem II > photosynthetic acclimation > non-photochemical quenching (NPQ)
Child terms with annotated genes: Photosynthesis > photophosphorylation > photosystem II > photosynthetic acclimation > non-photochemical quenching (NPQ) > qE/qZ-type quenching > pH-sensor protein (PsbS) (1); Photosynthesis > photophosphorylation > photosystem II > photosynthetic acclimation > non-photochemical quenching (NPQ) > qE/qZ-type quenching > xanthophyll cycle (2); Photosynthesis > photophosphorylation > photosystem II > photosynthetic acclimation > non-photochemical quenching (NPQ) > qE/qZ-type quenching > regulatory protein (FLAP1) (1); Photosynthesis > photophosphorylation > photosystem II > photosynthetic acclimation > non-photochemical quenching (NPQ) > qE/qZ-type quenching > regulatory protein (DLDG1) (1); Photosynthesis > photophosphorylation > photosystem II > photosynthetic acclimation > non-photochemical quenching (NPQ) > qE/qZ-type quenching > regulatory protein (YCF10) (1); Photosynthesis > photophosphorylation > photosystem II > photosynthetic acclimation > non-photochemical quenching (NPQ) > qE/qZ-type quenching > regulatory protein (NPQ6) (1); Photosynthesis > photophosphorylation > photosystem II > photosynthetic acclimation > non-photochemical quenching (NPQ) > qE/qZ-type quenching > regulatory protein (NPQ7) (1)
